A KEGG organism pathway
Organism: Flagellatimonas centrodinii (Prokaryotes > Bacteria > other Gammaproteobacteria > Flagellatimonas)
Genes are placed on KEGG's reference pathway by orthology. The organism may not use every step.

Reactions
  cis-2,3-Dihydro-2,3-dihydroxybiphenyl => Biphenyl-2,3-diol. cis-2,3-Dihydro-2,3-dihydroxybiphenyl + NAD+ <=> Biphenyl-2,3-diol + NADH + H+ (R05239, EC 1.3.1.56). Catalysed by cis-2,3-dihydrobiphenyl-2,3-diol dehydrogenase: hcaB (JN531_005645).
  cis-2,3-Dihydro-2,3-dihydroxy-4'-chlorobiphenyl => 2,3-Dihydroxy-4'-chlorobiphenyl. cis-2,3-Dihydro-2,3-dihydroxy-4'-chlorobiphenyl + NAD+ <=> 2,3-Dihydroxy-4'-chlorobiphenyl + NADH + H+ (R05241, EC 1.3.1.56). Catalysed by cis-2,3-dihydrobiphenyl-2,3-diol dehydrogenase: hcaB.
  2-Hydroxy-2,4-pentadienoate => 4-Hydroxy-2-oxopentanoate. 2-Hydroxy-2,4-pentadienoate + H2O <=> 4-Hydroxy-2-oxopentanoate (R02601, EC 4.2.1.80). Catalysed by 2-oxopent-4-enoate/cis-2-oxohex-4-enoate hydratase: JN531_005830.
  4-Hydroxy-2-oxopentanoate => Pyruvate + Acetaldehyde. Acetaldehyde + Pyruvate <=> 4-Hydroxy-2-oxopentanoate (R00750, EC 4.1.3.39). Catalysed by 4-hydroxy-2-oxovalerate/4-hydroxy-2-oxohexanoate aldolase: dmpG (JN531_005840).
  Acetaldehyde => Acetyl-CoA. Acetaldehyde + CoA + NAD+ <=> Acetyl-CoA + NADH + H+ (R00228, EC 1.2.1.10). Catalysed by acetaldehyde/propanal dehydrogenase: JN531_005835.
  2-Hydroxymuconate <=> gamma-Oxalocrotonate (R03966, EC 5.3.2.6). Catalysed by 4-oxalocrotonate tautomerase: JN531_013740.

Name of this pathway: Dioxin degradation - Flagellatimonas centrodinii
KEGG pathway fce00621
Class: Metabolism > Xenobiotics biodegradation and metabolism
